Pathway: Sulfur relay system - Paenibacillus hunanensis
KEGG pathway phk04122
Organism: Paenibacillus hunanensis (Prokaryotes > Bacteria > Bacilli > Paenibacillus)
The steps and any description are KEGG's general ones. This genome's genes are matched to them by orthology.
Class: Genetic Information Processing > Folding, sorting and degradation

Interactions and regulation (reference wiring, genes placed by orthology)
SK066_06335 [iscS]/SK066_07720 [iscS]/SK066_19255 [iscS] activates SK066_07240 [TST].
SK066_06335 [iscS]/SK066_07720 [iscS]/SK066_19255 [iscS] activates thiI.
thiI binds SK066_10595 [thiF].
thiS activates SK066_10595 [thiF].

Genes
SK066_06335: cysteine desulfurase family protein [K04487; EC 2.8.1.7]
SK066_07720: cysteine desulfurase family protein [K04487; EC 2.8.1.7]
SK066_19255: cysteine desulfurase family protein [K04487; EC 2.8.1.7]
SK066_07240: sulfurtransferase [K01011; EC 2.8.1.1, 2.8.1.2]
mnmA (SK066_06325): tRNA 2-thiouridine(34) synthase MnmA [K00566; EC 2.8.1.13]
SK066_16165: molybdenum cofactor biosynthesis protein MoaE [K03635; EC 2.8.1.12]
moaA (SK066_06870): GTP 3',8-cyclase MoaA [K03639; EC 4.1.99.22]
moaA (SK066_11260): GTP 3',8-cyclase MoaA [K03639; EC 4.1.99.22]
moaC (SK066_17625): cyclic pyranopterin monophosphate synthase MoaC [K03637; EC 4.6.1.17]
SK066_17620: MogA/MoaB family molybdenum cofactor biosynthesis protein [K03831; EC 2.7.7.75]
SK066_14145: MogA/MoaB family molybdenum cofactor biosynthesis protein [K03638; EC 2.7.7.75]
thiI (SK066_07725): tRNA uracil 4-sulfurtransferase ThiI [K03151; EC 2.8.1.4]
thiS (SK066_10585): sulfur carrier protein ThiS [K03154]
SK066_10595: MoeB/ThiF family adenylyltransferase [K03148; EC 2.7.7.73]
